Vesicle trafficking > post-Golgi trafficking > target membrane fusion > membrane fusion complexes > Qb-type SNARE components > membrin-group component
Acer truncatum, MapMan bin assignment (PLAZA 5.0)

Identifier: 22.3.5.1.2.2
Parent bin: Vesicle trafficking > post-Golgi trafficking > target membrane fusion > membrane fusion complexes > Qb-type SNARE components

Genes assigned to this bin (1):
- Atru.chr2.1481
